Lipoic acid metabolism - Bacterioplanoides sp. SCSIO 12839
KEGG pathway bacz00785
Organism: Bacterioplanoides sp. SCSIO 12839 (Prokaryotes > Bacteria > other Gammaproteobacteria > Bacterioplanoides)
Projected from a reference pathway through KEGG orthologs, so not all of it need apply to this organism.
Only part of this genome's gene assignments is listed here.
Class: Metabolism > Metabolism of cofactors and vitamins

Pyruvate oxidation, pyruvate => acetyl-CoA (module M00307, complete in this genome)
1. Pyruvate + Thiamin diphosphate => 2-(alpha-Hydroxyethyl)thiamine diphosphate. Pyruvate + Thiamin diphosphate <=> 2-(alpha-Hydroxyethyl)thiamine diphosphate + CO2 (R00014, EC 1.2.4.1). Catalysed by pyruvate dehydrogenase E1 component: aceE (KFF03_03780), aceE (KFF03_12390).
2. 2-(alpha-Hydroxyethyl)thiamine diphosphate + Enzyme N6-(lipoyl)lysine <=> [Dihydrolipoyllysine-residue acetyltransferase] S-acetyldihydrolipoyllysine + Thiamin diphosphate (R03270, EC 1.2.4.1). Catalysed by pyruvate dehydrogenase E1 component: aceE.
3. [Dihydrolipoyllysine-residue acetyltransferase] S-acetyldihydrolipoyllysine => Acetyl-CoA + Enzyme N6-(dihydrolipoyl)lysine. Acetyl-CoA + Enzyme N6-(dihydrolipoyl)lysine <=> CoA + [Dihydrolipoyllysine-residue acetyltransferase] S-acetyldihydrolipoyllysine (R02569, EC 2.3.1.12). Catalysed by pyruvate dehydrogenase E2 component (dihydrolipoyllysine-residue acetyltransferase): KFF03_03785, aceF (KFF03_12385).
- Alternative to steps 1-3: Pyruvate => Acetyl-CoA. Pyruvate + CoA + NAD+ <=> Acetyl-CoA + CO2 + NADH + H+ (R00209, EC 1.2.1.104). Catalysed by pyruvate dehydrogenase E1 component: aceE; dihydrolipoyl dehydrogenase: lpdA (KFF03_10535); pyruvate dehydrogenase E2 component (dihydrolipoyllysine-residue acetyltransferase): KFF03_03785, aceF.
4. Enzyme N6-(dihydrolipoyl)lysine <=> Enzyme N6-(lipoyl)lysine. Enzyme N6-(dihydrolipoyl)lysine + NAD+ <=> Enzyme N6-(lipoyl)lysine + NADH + H+ (R07618, EC 1.8.1.4). Catalysed by dihydrolipoyl dehydrogenase: lpdA.

Lipoic acid biosynthesis, plants and bacteria, octanoyl-ACP => dihydrolipoyl-E2/H (module M00881, complete in this genome)
1. Octanoyl-[acp] => [Lipoyl-carrier protein E2]-N6-octanoyl-L-lysine. Octanoyl-[acp] + Lipoyl-carrier protein E2 <=> [Lipoyl-carrier protein E2]-N6-octanoyl-L-lysine + Acyl-carrier protein (R12427, EC 2.3.1.181). Catalysed by lipoyl(octanoyl) transferase: lipB (KFF03_14775).
2. [Lipoyl-carrier protein E2]-N6-octanoyl-L-lysine => Enzyme N6-(dihydrolipoyl)lysine. [Lipoyl-carrier protein E2]-N6-octanoyl-L-lysine + [Fe-S] cluster scaffold protein carrying a [4Fe-4S]2+ cluster + 2 S-Adenosyl-L-methionine + 2 Reduced [2Fe-2S] ferredoxin + 8 H+ <=> Enzyme N6-(dihydrolipoyl)lysine + [Fe-S] cluster scaffold protein + 2 Hydrogen sulfide + 4 Fe2+ + 2 L-Methionine + 2 5'-Deoxyadenosine + 2 Oxidized [2Fe-2S] ferredoxin (R12423, EC 2.8.1.8). Catalysed by lipoyl synthase: lipA (KFF03_14770).
3. From the substrate of step 1: Octanoyl-[acp] => [Glycine cleavage system H]-N6-octanoyl-L-lysine. Octanoyl-[acp] + Glycine cleavage system H <=> [Glycine cleavage system H]-N6-octanoyl-L-lysine + Acyl-carrier protein (R12428, EC 2.3.1.181). Catalysed by lipoyl(octanoyl) transferase: lipB.
4. [Glycine cleavage system H]-N6-octanoyl-L-lysine => Dihydrolipoylprotein. [Glycine cleavage system H]-N6-octanoyl-L-lysine + [Fe-S] cluster scaffold protein carrying a [4Fe-4S]2+ cluster + 2 S-Adenosyl-L-methionine + 2 Reduced [2Fe-2S] ferredoxin + 8 H+ <=> Dihydrolipoylprotein + [Fe-S] cluster scaffold protein + 2 Hydrogen sulfide + 4 Fe2+ + 2 L-Methionine + 2 5'-Deoxyadenosine + 2 Oxidized [2Fe-2S] ferredoxin (R12424, EC 2.8.1.8). Catalysed by lipoyl synthase: lipA.

Glycine cleavage system (module M00621, complete in this genome)
1. Glycine + Lipoylprotein <=> [Protein]-S8-aminomethyldihydrolipoyllysine + CO2 (R03425, EC 1.4.4.2). Catalysed by glycine cleavage system P protein (glycine dehydrogenase): gcvP (KFF03_04495).
2. [Protein]-S8-aminomethyldihydrolipoyllysine + Tetrahydrofolate <=> Dihydrolipoylprotein + 5,10-Methylenetetrahydrofolate + Ammonia (R04125, EC 2.1.2.10). Catalysed by glycine cleavage system T protein (aminomethyltransferase): gcvT (KFF03_04505).
3. Dihydrolipoylprotein <=> Lipoylprotein. Dihydrolipoylprotein + NAD+ <=> Lipoylprotein + NADH + H+ (R03815, EC 1.8.1.4). Catalysed by dihydrolipoyl dehydrogenase: lpdA.
4. From the substrate of step 2: Glycine + Tetrahydrofolate => Ammonia + 5,10-Methylenetetrahydrofolate. Glycine + Tetrahydrofolate + NAD+ <=> 5,10-Methylenetetrahydrofolate + Ammonia + CO2 + NADH + H+ (R01221, EC 1.4.1.27). Catalysed by glycine cleavage system P protein (glycine dehydrogenase): gcvP; dihydrolipoyl dehydrogenase: lpdA; glycine cleavage system T protein (aminomethyltransferase): gcvT; glycine cleavage system H protein: gcvH (KFF03_04500).

Further reactions
- 2-Oxoglutarate + Thiamin diphosphate => 3-Carboxy-1-hydroxypropyl-ThPP. 2-Oxoglutarate + Thiamin diphosphate <=> 3-Carboxy-1-hydroxypropyl-ThPP + CO2 (R00621, EC 1.2.4.2). Catalysed by 2-oxoglutarate dehydrogenase E1 component: KFF03_10545.
- 3-Carboxy-1-hydroxypropyl-ThPP + Enzyme N6-(lipoyl)lysine <=> [Dihydrolipoyllysine-residue succinyltransferase] S-succinyldihydrolipoyllysine + Thiamin diphosphate (R03316, EC 1.2.4.2). Catalysed by 2-oxoglutarate dehydrogenase E1 component: KFF03_10545.
- [Dihydrolipoyllysine-residue succinyltransferase] S-glutaryldihydrolipoyllysine => Enzyme N6-(dihydrolipoyl)lysine + Glutaryl-CoA. Glutaryl-CoA + Enzyme N6-(dihydrolipoyl)lysine <=> CoA + [Dihydrolipoyllysine-residue succinyltransferase] S-glutaryldihydrolipoyllysine (R02571, EC 2.3.1.61). Catalysed by 2-oxoglutarate dehydrogenase E2 component (dihydrolipoamide succinyltransferase): odhB (KFF03_10540).
- [Dihydrolipoyllysine-residue succinyltransferase] S-succinyldihydrolipoyllysine => Succinyl-CoA + Enzyme N6-(dihydrolipoyl)lysine. Succinyl-CoA + Enzyme N6-(dihydrolipoyl)lysine <=> CoA + [Dihydrolipoyllysine-residue succinyltransferase] S-succinyldihydrolipoyllysine (R02570, EC 2.3.1.61). Catalysed by 2-oxoglutarate dehydrogenase E2 component (dihydrolipoamide succinyltransferase): odhB.

Modules complete in this genome
- Glycine cleavage system (M00621)
- Pyruvate oxidation, pyruvate => acetyl-CoA (M00307)
- Lipoic acid biosynthesis, plants and bacteria, octanoyl-ACP => dihydrolipoyl-E2/H (M00881)
